Organism: Propionicimonas paludicola. Proteins placed by automatic annotation (unreviewed entries).

Member: D-alanine--D-alanine ligase (EC 6.3.2.4). Genes: ddl (ATK74_1103, A0A2A9CR04)
  2 D-alanine + ATP = D-alanyl-D-alanine + ADP + phosphate + H(+) [RHEA:11224]
Member: UDP-N-acetylmuramate dehydrogenase (EC 1.3.1.98). Genes: murB (ATK74_1593, A0A2A9CSC7)
  UDP-N-acetyl-alpha-D-muramate + NADP(+) = UDP-N-acetyl-3-O-(1-carboxyvinyl)-alpha-D-glucosamine + NADPH + H(+) [RHEA:12248]
Member: glutamate racemase (EC 5.1.1.3). Genes: murI (ATK74_0470, A0A2A9CQY1)
  L-glutamate = D-glutamate [RHEA:12813]
Member: UDP-N-acetylmuramoyl-L-alanine--D-glutamate ligase (EC 6.3.2.9). Genes: murD (ATK74_1527, A0A2A9CS01)
  UDP-N-acetyl-alpha-D-muramoyl-L-alanine + D-glutamate + ATP = UDP-N-acetyl-alpha-D-muramoyl-L-alanyl-D-glutamate + ADP + phosphate + H(+) [RHEA:16429]
Member: UDP-N-acetylmuramate--L-alanine ligase (EC 6.3.2.8). Genes: murC (ATK74_1524, A0A2A9CRH2)
  UDP-N-acetyl-alpha-D-muramate + L-alanine + ATP = UDP-N-acetyl-alpha-D-muramoyl-L-alanine + ADP + phosphate + H(+) [RHEA:23372]
Member: UDP-N-acetylmuramoyl-L-alanyl-D-glutamate--2,6-diaminopimelate ligase (EC 6.3.2.13). Genes: murE (ATK74_1530, A0A2A9CRB6)
  UDP-N-acetyl-alpha-D-muramoyl-L-alanyl-D-glutamate + meso-2,6-diaminopimelate + ATP = UDP-N-acetyl-alpha-D-muramoyl-L-alanyl-gamma-D-glutamyl-meso-2,6-diaminopimelate + ADP + phosphate + H(+) [RHEA:23676]
Member: UDP-N-acetylmuramoyl-tripeptide--D-alanyl-D-alanine ligase (EC 6.3.2.10). Genes: murF (ATK74_1529, A0A2A9CRD6)
  D-alanyl-D-alanine + UDP-N-acetyl-alpha-D-muramoyl-L-alanyl-gamma-D-glutamyl-meso-2,6-diaminopimelate + ATP = UDP-N-acetyl-alpha-D-muramoyl-L-alanyl-gamma-D-glutamyl-meso-2,6-diaminopimeloyl-D-alanyl-D-alanine + ADP + phosphate + H(+) [RHEA:28374]
Member: phospho-N-acetylmuramoyl-pentapeptide-transferase (EC 2.7.8.13). Genes: mraY (ATK74_1528, A0A2A9CTM1)
  UDP-N-acetyl-alpha-D-muramoyl-L-alanyl-gamma-D-glutamyl-meso-2,6-diaminopimeloyl-D-alanyl-D-alanine + di-trans,octa-cis-undecaprenyl phosphate = di-trans,octa-cis-undecaprenyl diphospho-N-acetyl-alpha-D-muramoyl-L-alanyl-D-glutamyl-meso-2,6-diaminopimeloyl-D-alanyl-D-alanine + UMP [RHEA:28386]
Member: undecaprenyldiphospho-muramoylpentapeptide beta-N-acetylglucosaminyltransferase (EC 2.4.1.227). Genes: murG (ATK74_1525, A0A2A9CTU3)
  di-trans,octa-cis-undecaprenyl diphospho-N-acetyl-alpha-D-muramoyl-L-alanyl-D-glutamyl-meso-2,6-diaminopimeloyl-D-alanyl-D-alanine + UDP-N-acetyl-alpha-D-glucosamine = di-trans,octa-cis-undecaprenyl diphospho-[N-acetyl-alpha-D-glucosaminyl-(1->4)]-N-acetyl-alpha-D-muramoyl-L-alanyl-D-glutamyl-meso-2,6-diaminopimeloyl-D-alanyl-D-alanine + UDP + H(+) [RHEA:31227]
Member: lipid II isoglutaminyl synthase (glutamine-hydrolyzing) (EC 6.3.5.13); glutaminase (EC 3.5.1.2). Genes: gatD (ATK74_0502, A0A2A9CR06)
  beta-D-GlcNAc-(1->4)-Mur2Ac(oyl-L-Ala-gamma-D-Glu-L-Lys-D-Ala-D-Ala)-di-trans,octa-cis-undecaprenyl diphosphate + L-glutamine + ATP + H2O = beta-D-GlcNAc-(1->4)-Mur2Ac(oyl-L-Ala-D-isoglutaminyl-L-Lys-D-Ala-D-Ala)-di-trans,octa-cis-undecaprenyl diphosphate + L-glutamate + ADP + phosphate + H(+) [RHEA:57928]
  L-glutamine + H2O = L-glutamate + NH4(+) [RHEA:15889]
Member: lipid II isoglutaminyl synthase (glutamine-hydrolyzing) (EC 6.3.5.13). Genes: murT (ATK74_0503, A0A2A9CQQ4)
  beta-D-GlcNAc-(1->4)-Mur2Ac(oyl-L-Ala-gamma-D-Glu-L-Lys-D-Ala-D-Ala)-di-trans,octa-cis-undecaprenyl diphosphate + L-glutamine + ATP + H2O = beta-D-GlcNAc-(1->4)-Mur2Ac(oyl-L-Ala-D-isoglutaminyl-L-Lys-D-Ala-D-Ala)-di-trans,octa-cis-undecaprenyl diphosphate + L-glutamate + ADP + phosphate + H(+) [RHEA:57928]
  beta-D-GlcNAc-(1->4)-Mur2Ac(oyl-L-Ala-gamma-D-Glu-L-Lys-D-Ala-D-Ala)-di-trans,octa-cis-undecaprenyl diphosphate + ATP = beta-D-GlcNAc-(1->4)-Mur2Ac(oyl-L-Ala-gamma-D-O-P-Glu-L-Lys-D-Ala-D-Ala)-di-trans,octa-cis-undecaprenyl diphosphate + ADP [RHEA:59488]
  beta-D-GlcNAc-(1->4)-Mur2Ac(oyl-L-Ala-gamma-D-O-P-Glu-L-Lys-D-Ala-D-Ala)-di-trans,octa-cis-undecaprenyl diphosphate + NH4(+) = beta-D-GlcNAc-(1->4)-Mur2Ac(oyl-L-Ala-D-isoglutaminyl-L-Lys-D-Ala-D-Ala)-di-trans,octa-cis-undecaprenyl diphosphate + phosphate + H(+) [RHEA:57932]
Other members. Genes: ATK74_0115 (A0A2A9CND1)

Pathway: peptidoglycan biosynthesis (cell wall biogenesis) in Propionicimonas paludicola.
